# Cell wall organisation > pectin > xylogalacturonan

Organism: Setaria viridis
Source: MapMan bin assignment (PLAZA 5.0)

Cell wall organisation > pectin > xylogalacturonan > biosynthesis (2):
LOC117855725, LOC117843055

Identifier: 21.3.4
Parent bin: Cell wall organisation > pectin
Child terms with annotated genes: Cell wall organisation > pectin > xylogalacturonan > biosynthesis (2)
